L-arginine degradation via AST pathway in Kosakonia quasisacchari

Class: Amino-acid degradation. Proteins placed by automatic annotation (unreviewed entries).

Sub-pathway: L-glutamate and succinate from L-arginine
Step 1 of 5: arginine N-succinyltransferase (EC 2.3.1.109). Genes: astA (E0L21_17110, A0A4R0GWR2)
  succinyl-CoA + L-arginine = N(2)-succinyl-L-arginine + CoA + H(+) [RHEA:15185]
Step 2 of 5: N-succinylarginine dihydrolase (EC 3.5.3.23). Genes: astB (E0L21_17100, A0A4R0GWF4)
  N(2)-succinyl-L-arginine + 2 H2O + 2 H(+) = N(2)-succinyl-L-ornithine + 2 NH4(+) + CO2 [RHEA:19533]
Step 4 of 5: succinylglutamate-semialdehyde dehydrogenase (EC 1.2.1.71). Genes: astD (E0L21_17105, A0A4V2LXZ4)
  N-succinyl-L-glutamate 5-semialdehyde + NAD(+) + H2O = N-succinyl-L-glutamate + NADH + 2 H(+) [RHEA:10812]
Step 5 of 5: succinylglutamate desuccinylase (EC 3.5.1.96). Genes: astE (E0L21_17095, A0A4R0GZQ8)
  N-succinyl-L-glutamate + H2O = L-glutamate + succinate [RHEA:15169]
